A KEGG organism pathway
Organism: Basilea psittacipulmonis (Prokaryotes > Bacteria > Betaproteobacteria > Basilea)
Genes are placed on KEGG's reference pathway by orthology. The organism may not use every step.

Reaction sequence 1 (genes listed for only part of it)
1) GTP => 2,5-Diamino-6-(5-phospho-D-ribosylamino)pyrimidin-4(3H)-one. GTP + 4 H2O <=> Formate + 2,5-Diamino-6-(5-phospho-D-ribosylamino)pyrimidin-4(3H)-one + 2 Orthophosphate (R00425, EC 3.5.4.25). Catalysed by 3,4-dihydroxy 2-butanone 4-phosphate synthase / GTP cyclohydrolase II: IX83_03455.
2) 2,5-Diamino-6-(5-phospho-D-ribosylamino)pyrimidin-4(3H)-one => 5-Amino-6-(5'-phosphoribosylamino)uracil. 2,5-Diamino-6-(5-phospho-D-ribosylamino)pyrimidin-4(3H)-one + H2O <=> 5-Amino-6-(5'-phosphoribosylamino)uracil + Ammonia (R03459, EC 3.5.4.26). Catalysed by diaminohydroxyphosphoribosylaminopyrimidine deaminase / 5-amino-6-(5-phosphoribosylamino)uracil reductase: IX83_07275.
3) 5-Amino-6-(5'-phosphoribosylamino)uracil => 5-Amino-6-(5'-phospho-D-ribitylamino)uracil. 5-Amino-6-(5'-phospho-D-ribitylamino)uracil + NADP+ <=> 5-Amino-6-(5'-phosphoribosylamino)uracil + NADPH + H+ (R03458, EC 1.1.1.193). Catalysed by diaminohydroxyphosphoribosylaminopyrimidine deaminase / 5-amino-6-(5-phosphoribosylamino)uracil reductase: IX83_07275.
4) 5-Amino-6-(5'-phospho-D-ribitylamino)uracil => 5-Amino-6-(1-D-ribitylamino)uracil. Reaction R07280. No gene is listed for this step.
5) New starting compound: D-Ribulose 5-phosphate => L-3,4-Dihydroxybutan-2-one 4-phosphate. D-Ribulose 5-phosphate <=> L-3,4-Dihydroxybutan-2-one 4-phosphate + Formate (R07281, EC 4.1.99.12). Catalysed by 3,4-dihydroxy 2-butanone 4-phosphate synthase / GTP cyclohydrolase II: IX83_03455.
6) 5-Amino-6-(1-D-ribitylamino)uracil + L-3,4-Dihydroxybutan-2-one 4-phosphate => 6,7-Dimethyl-8-(D-ribityl)lumazine. 5-Amino-6-(1-D-ribitylamino)uracil + L-3,4-Dihydroxybutan-2-one 4-phosphate <=> 6,7-Dimethyl-8-(D-ribityl)lumazine + 2 H2O + Orthophosphate (R04457, EC 2.5.1.78). Catalysed by 6,7-dimethyl-8-ribityllumazine synthase: IX83_03460.
7) 6,7-Dimethyl-8-(D-ribityl)lumazine => Riboflavin. 2 6,7-Dimethyl-8-(D-ribityl)lumazine <=> Riboflavin + 5-Amino-6-(1-D-ribitylamino)uracil (R00066, EC 2.5.1.9). Catalysed by riboflavin synthase: IX83_07270.
8) Riboflavin => FMN. ATP + Riboflavin <=> ADP + FMN (R00549, EC 2.7.1.26). Catalysed by riboflavin kinase / FMN adenylyltransferase: IX83_03505.
9) FMN => FAD. ATP + FMN <=> Diphosphate + FAD (R00161, EC 2.7.7.2). Catalysed by riboflavin kinase / FMN adenylyltransferase: IX83_03505.

Further reactions
Dimethylallyl phosphate + Reduced FMN => Prenylated FMNH2. Dimethylallyl phosphate + Reduced FMN <=> Prenylated FMNH2 + Orthophosphate (R11225, EC 2.5.1.129). Catalysed by flavin prenyltransferase: IX83_00895.
Dimethylallyl diphosphate => Dimethylallyl phosphate. Dimethylallyl diphosphate + H2O <=> Dimethylallyl phosphate + Orthophosphate (R12896, EC 3.6.1.-). Catalysed by ADP-ribose diphosphatase: IX83_06765.

The pathway described above: Riboflavin metabolism - Basilea psittacipulmonis
KEGG pathway bpsi00740
Class: Metabolism > Metabolism of cofactors and vitamins
